Vesicle trafficking > post-Golgi trafficking > vesicle tethering > RAB-GTPase activation
Brassica rapa, MapMan bin assignment (PLAZA 5.0)

Identifier: 22.3.4.2
Parent bin: Vesicle trafficking > post-Golgi trafficking > vesicle tethering
Child terms with annotated genes: Vesicle trafficking > post-Golgi trafficking > vesicle tethering > RAB-GTPase activation > RAB-GTPase-activating protein (RAB-GAP) (32)

Vesicle trafficking > post-Golgi trafficking > vesicle tethering > RAB-GTPase activation > RAB-GTPase-activating protein (RAB-GAP) (32):
BraA09t40257Z, BraA03t12461Z, BraA08t35572Z, BraA03t10991Z, BraA01t01779Z, BraA04t16536Z, BraA04t18738Z, BraA07t29789Z, BraA02t06073Z, BraA04t17869Z, BraA02t06163Z, BraA05t19368Z, BraA07t29788Z, BraA05t21691Z, BraA02t05301Z, BraA06t26443Z, BraA02t06235Z, BraA01t04354Z, BraA10t43193Z, BraA09t36935Z, BraA08t33958Z, BraA01t02392Z, BraA03t12729Z, BraA03t10738Z, BraA05t22270Z,
BraA10t43547Z, BraA04t17150Z, BraA09t40619Z, BraA10t42598Z, BraA01t00762Z, BraA05t19830Z, BraA07t27820Z
